(R)-pantothenate biosynthesis in Flexivirga caeni

Class: Cofactor biosynthesis. Proteins placed by automatic annotation (unreviewed entries).

Sub-pathway: (R)-pantoate from 3-methyl-2-oxobutanoate
Step 1 of 2: 3-methyl-2-oxobutanoate hydroxymethyltransferase (EC 2.1.2.11). Genes: panB (EFY87_19290, A0A3M9LWS3)
  (6R)-5,10-methylene-5,6,7,8-tetrahydrofolate + 3-methyl-2-oxobutanoate + H2O = 2-dehydropantoate + (6S)-5,6,7,8-tetrahydrofolate [RHEA:11824]

Sub-pathway: (R)-pantothenate from (R)-pantoate and beta-alanine
Step 1 of 1: pantoate--beta-alanine ligase (AMP-forming) (EC 6.3.2.1). Genes: panC (EFY87_00715, A0A3M9MI02)
  (R)-pantoate + beta-alanine + ATP = (R)-pantothenate + AMP + diphosphate + H(+) [RHEA:10912]
